Lysine biosynthesis in Paracoccus sanguinis DSM 29303
Subsystem of EMBL GEMs Paracoccus sanguinis DSM 29303, a genome-scale metabolic model of Paracoccus sanguinis DSM 29303. It holds 3 reactions and 2 genes.
The model file names no subsystems; reactions are grouped by the subsystem or pathway that their identifiers have in BiGG, VMH, KEGG or MetaCyc, so a group may be only a fragment of its pathway.

- Acetyl-CoA + H2O + 2,3,4,5-Tetrahydrodipicolinate → CoA + N-Acetyl-L-2-amino-6-oxopimelate in the cytosol. L-2,3,4,5-tetrahydrodipicolinate N2-acetyltransferase (EC 2.3.1.89), encoded by WP_052176468.1.
- L-Glutamate + N-Acetyl-L-2-amino-6-oxopimelate ⇌ 2-Oxoglutarate + N6-Acetyl-LL-2,6-diaminoheptanedioate in the cytosol. E N-acetyl-L,L-diaminopimelate aminotransferase (EC 2.6.1.-), encoded by WP_036736454.1.
- H2O + N6-Acetyl-LL-2,6-diaminoheptanedioate ⇌ LL-2,6-Diaminoheptanedioate + Acetate in the cytosol. N-acetyl-L,L-diaminopimelate deacetylase (EC 3.5.1.47), no gene assigned.